Biotin metabolism - Corynebacterium heidelbergense
KEGG pathway chei00780
Organism: Corynebacterium heidelbergense (Prokaryotes > Bacteria > Actinomycetota > Corynebacterium)
Projected from a reference pathway through KEGG orthologs, so not all of it need apply to this organism.
Class: Metabolism > Metabolism of cofactors and vitamins

Biotin biosynthesis, pimeloyl-ACP/CoA => biotin (module M00123, complete in this genome):
1) Pimeloyl-[acyl-carrier protein] => 8-Amino-7-oxononanoate. Pimeloyl-[acyl-carrier protein] + L-Alanine <=> 8-Amino-7-oxononanoate + Acyl-carrier protein + CO2 (R10124, EC 2.3.1.47). Catalysed by 8-amino-7-oxononanoate synthase: bioF (CHEID_10080).
2) New starting compound: Pimeloyl-CoA => 8-Amino-7-oxononanoate. Pimeloyl-CoA + L-Alanine <=> 8-Amino-7-oxononanoate + CoA + CO2 (R03210, EC 2.3.1.47). Catalysed by 8-amino-7-oxononanoate synthase: bioF.
3) 8-Amino-7-oxononanoate => 7,8-Diaminononanoate. S-Adenosyl-L-methionine + 8-Amino-7-oxononanoate <=> S-Adenosyl-4-methylthio-2-oxobutanoate + 7,8-Diaminononanoate (R03231, EC 2.6.1.62). Catalysed by adenosylmethionine---8-amino-7-oxononanoate aminotransferase: bioA (CHEID_10130).
4) 7,8-Diaminononanoate => Dethiobiotin. ATP + 7,8-Diaminononanoate + CO2 <=> ADP + Orthophosphate + Dethiobiotin (R03182, EC 6.3.3.3). Catalysed by dethiobiotin synthetase: bioD (CHEID_10125).
5) Dethiobiotin => Biotin. Dethiobiotin + Sulfur donor + 2 S-Adenosyl-L-methionine + 2 e- + 2 H+ <=> Biotin + 2 L-Methionine + 2 5'-Deoxyadenosine (R01078, EC 2.8.1.6). Catalysed by biotin synthase: bioB (CHEID_08440).

Further reactions:
* 3-Ketoglutaryl-[acp] methyl ester => 3-Hydroxyglutaryl-[acp] methyl ester. 3-Ketoglutaryl-[acp] methyl ester + NADPH + H+ <=> 3-Hydroxyglutaryl-[acp] methyl ester + NADP+ (R10116, EC 1.1.1.100). Catalysed by 3-oxoacyl-[acyl-carrier protein] reductase: fabG2 (CHEID_04420).
* 3-Ketopimeloyl-[acp] methyl ester => 3-Hydroxypimeloyl-[acp] methyl ester. 3-Ketopimeloyl-[acp] methyl ester + NADPH + H+ <=> 3-Hydroxypimeloyl-[acp] methyl ester + NADP+ (R10120, EC 1.1.1.100). Catalysed by 3-oxoacyl-[acyl-carrier protein] reductase: fabG2.
* 8-Amino-7-(carboxyamino)nonanoate => Dethiobiotin. 8-Amino-7-(carboxyamino)nonanoate + ATP <=> Dethiobiotin + ADP + Orthophosphate (R12934, EC 6.3.3.3). Catalysed by dethiobiotin synthetase: bioD.
* Biotin => Biotinyl-5'-AMP. ATP + Biotin <=> Diphosphate + Biotinyl-5'-AMP (R01074, EC 6.3.4.15). Catalysed by BirA family transcriptional regulator, biotin operon repressor / biotin---[acetyl-CoA-carboxylase] ligase: birA (CHEID_08470).
* Biotinyl-5'-AMP => Holo-[carboxylase]. Biotinyl-5'-AMP + Apo-[carboxylase] <=> AMP + Holo-[carboxylase] (R05145, EC 6.3.4.15). Catalysed by BirA family transcriptional regulator, biotin operon repressor / biotin---[acetyl-CoA-carboxylase] ligase: birA.

Modules complete in this genome:
* Biotin biosynthesis, pimeloyl-ACP/CoA => biotin (M00123)
